Sulfur Metabolism (Methanesulfonate) (SMP0436298)

Organism: Escherichia coli DORA_B_14
Category: Metabolite Pathway / Metabolic

Description:
The sulfur metabolism pathway starts in three possible ways. The first is the uptake of sulfate through an active transport reaction via a sulfate transport system containing an ATP-binding protein which hydrolyses ATP. Sulfate is converted by the sulfate adenylyltransferase enzymatic complex to adenosine phosphosulfate through the addition of adenine from a molecule of ATP, along with one phosphate group. Adenosine phosphosulfate is further converted to phoaphoadenosine phosphosulfate through an ATP hydrolysis and dehydrogenation reaction by the adenylyl-sulfate kinase. Phoaphoadenosine phosphosulfate is finally dehydrogenated and converted to sulfite by phosphoadenosine phosphosulfate reductase. This reaction requires magnesium, and adenosine 3',5'-diphosphate is the bi-product. A thioredoxin is also oxidized. Sulfite can also be produced from the dehydrogenation of cyanide along with the conversion of thiosulfate to thiocyanate by the thiosulfate sulfurtransferase enzymatic complex. Sulfite next undergoes a series of reactions that lead to the production of pyruvic acid, which is a precursor for pathways such as gluconeogenesis. The first reaction in this series is the conversion of sulfite to hydrogen sulfide through hygrogenation and the deoxygenation of sulfite to form a water molecule. The reaction is catalyzed by the sulfite reductase [NADPH] flavoprotein alpha and beta components. Siroheme, 4Fe-4S, flavin mononucleotide, and FAD function as cofactors or prosthetic groups. Hydrogen sulfide next undergoes dehydrogenation in a reversible reaction to form L-Cysteine and acetic acid, via the cysteine synthase complex and the coenzyme pyridoxal 5'-phosphate. L-Cysteine is dehydrogenated and converted to 2-aminoacrylic acid (a bronsted acid) and hydrogen sulfide(which may be reused) by a larger enzymatic complex composed of cysteine synthase A/B, protein malY, cystathionine-β-lyase, and tryptophanase, along with the coenzyme pyridoxal 5'-phosphate. 2-aminoacrylic acid isomerizes to 2-iminopropanoate, which along with a water molecule and a hydrogen ion is lastly converted to pyruvic acid and ammonium in a spontaneous fashion. The second possible initial starting point for sulfur metabolism is the import of taurine(an alternate sulfur source) into the cytoplasm via the taurine ABC transporter complex. Taurine, oxoglutaric acid, and oxygen are converted to sulfite by the alpha-ketoglutarate-dependent taurine dioxygenase. Carbon dioxide, succinic acid, and aminoacetaldehyde are bi-products of this reaction. Sulfite next enters pyruvic acid synthesis as already described. The third variant of sulfur metabolism starts with the import of an alkyl sulfate, in this case 1-butanesulfonate, into the cytoplasm via an aliphatic sulfonate ABC transporter complex which hydrolyses ATP. 1-butanesulfonate is dehydrogenated and along with oxygen is converted to sulfite and betaine aldehyde by the FMNH2-dependent alkanesulfonate monooxygenase enzyme. Water and flavin mononucleotide(which is used in a subsequent reaction as a prosthetic group) are also produced. Sulfite is next converted to pyruvic acid by the process already described.

Reactions among these elements:
1. Adenosine triphosphate + Hydrogen Ion + Sulfate => Adenosine phosphosulfate + Pyrophosphate; enzyme: sulfate adenylyltransferase (cysD, cysN)
2. Adenosine phosphosulfate + Adenosine triphosphate => Phosphoadenosine phosphosulfate + Adenosine diphosphate + Hydrogen Ion; enzyme: adenylylsulfate kinase (cysC), Adenylyl-sulfate kinase
3. Phosphoadenosine phosphosulfate + reduced thioredoxin => Sulfite + 2 Hydrogen Ion + Adenosine 3',5'-diphosphate + 2 oxidized thioredoxin ; enzyme:  3'-phospho-adenylylsulfate reductase (cysH)
4. 3 NADPH + 5 Hydrogen Ion + Sulfite => Hydrogen sulfide + 3 Water + 3 NADP; enzyme: sulfite reductase (cysJ, cysI)
5. O-Acetylserine + Hydrogen sulfide => Hydrogen Ion + Acetic acid + L-Cysteine; enzyme: cysteine synthase (cysM), O-acetylserine sulfhydrylase A (cysK), cysteine synthase B (cysM)
6. L-Cysteine => Hydrogen Ion + Hydrogen sulfide + 2-Aminoacrylic acid; enzyme: tryptophanase / L-cysteine desulfhydrase (tnaA), bifunctional β-cystathionase, PLP-dependent and regulator of maltose regulon (malY), cysteine synthase B (cysM), O-acetylserine sulfhydrylase A (cysK), cystathionine-β-lyase / L-cysteine desulfhydrase (metC)
7. 2-Aminoacrylic acid => 2-iminopropanoate
8. 2-iminopropanoate + Water + Hydrogen Ion => Ammonium + Pyruvic acid
9. Phosphoadenosine phosphosulfate + Water <=> Phosphate + Adenosine phosphosulfate; enzyme: phosphoadenylate 3'-nucleotidase (cysQ)
10. O-Acetylserine => Hydrogen Ion + Acetic acid + L-Cysteine; enzyme: cysteine synthase (cysM)
11. Cyanide + Thiosulfate => Thiocyanate + Sulfite + Hydrogen Ion; enzyme:  thiosulfate sulfurtransferase (glpE, pspE, sseA, ygaP)

Proteins:
Taurine-binding periplasmic protein (tauA, Q47537); Taurine transport system permease protein tauC (tauC, Q47539); Taurine import ATP-binding protein TauB (tauB, Q47538); Sulfate adenylyltransferase subunit 2 (cysD, P21156); Sulfate adenylyltransferase subunit 1 (cysN, P23845); Adenylyl-sulfate kinase (cysC, P0A6J1); Thiosulfate sulfurtransferase glpE (glpE, P0A6V5); Thiosulfate sulfurtransferase PspE (pspE, P23857); 3-mercaptopyruvate sulfurtransferase (sseA, P31142); Sulfite reductase [NADPH] flavoprotein alpha-component (cysJ, P38038); Sulfite reductase [NADPH] hemoprotein beta-component (cysI, P17846); Protein malY (malY, P23256); Cystathionine beta-lyase metC (metC, P06721); Cysteine synthase B (cysM, P16703); Cysteine synthase A (cysK, P0ABK5); Tryptophanase (tnaA, P0A853); 3'(2'),5'-bisphosphate nucleotidase cysQ (cysQ, P22255); Phosphoadenosine phosphosulfate reductase (cysH, P17854); Alpha-ketoglutarate-dependent taurine dioxygenase (tauD, P37610); Alkanesulfonate monooxygenase (ssuD, P80645); Sulfate-binding protein (sbp, P0AG78); Sulfate transport system permease protein cysW (cysW, P0AEB0); Sulfate transport system permease protein cysT (cysU, P16701); Sulfate/thiosulfate import ATP-binding protein cysA (cysA, P16676); Putative aliphatic sulfonates-binding protein (ssuA, P75853); Putative aliphatic sulfonates transport permease protein ssuC (ssuC, P75851); Aliphatic sulfonates import ATP-binding protein SsuB (ssuB, P0AAI1)

Compounds and other labels in the diagram:
2-Aminoacrylic acid; 2-iminopropanoate; Acetic acid; Adenosine 3',5'-diphosphate; Adenosine phosphosulfate; Aminoacetaldehyde; Ammonium; Cyanide; Flavin Mononucleotide; FMNH2; Hydrogen sulfide; L-Cysteine; Magnesium; methanesulfonate; NADP; NADPH; O-Acetylserine; oxidized thioredoxin ; Oxoglutaric acid; Phosphoadenosine phosphosulfate; Pyridoxal 5'-phosphate; Pyruvic acid; reduced thioredoxin; Succinic acid; Sulfate; Sulfite; Taurine; Thiocyanate; Thiosulfate; Betaine aldehyde

References:
PMID 2185135, PMID 1316900, PMID 9278503, PMID 16738553, PMID 1332767, PMID 8955387, PMID 3045764, PMID 1712397, PMID 9097039, PMID 14672665, PMID 7982894, PMID 9205837